# Talipes Cavus

Organism: Mus musculus
Source: Rat Genome Database disease ontology annotations
Evidence codes: ISO sequence orthology

A foot deformity in which the arch of the foot is high and often the heel adducted.

Genes annotated directly (62):
- Abca4 (ATP-binding cassette, sub-family A member 4): ISO from ClinVar PMID:11017087
- Abcc9 (ATP-binding cassette, sub-family C member 9): ISO from ClinVar PMID:22608503
- Ahdc1 (AT hook, DNA binding motif, containing 1): ISO from ClinVar PMID:25741868
- Als2 (alsin Rho guanine nucleotide exchange factor): ISO from ClinVar PMID:37091313
- Ap4m1 (adaptor-related protein complex AP-4, mu 1): ISO from ClinVar PMID:17576681
- Atl1 (atlastin GTPase 1): ISO from ClinVar PMID:25741868
- Atm (ataxia telangiectasia mutated): ISO from ClinVar PMID:10425038
- Atp1a3 (ATPase, Na+/K+ transporting, alpha 3 polypeptide): ISO from ClinVar PMID:25741868
- Atxn1 (ataxin 1): ISO from ClinVar PMID:25741868
- Atxn3 (ataxin 3): ISO from ClinVar PMID:25741868
- Cacna1a (calcium channel, voltage-dependent, P/Q type, alpha 1A subunit): ISO from ClinVar PMID:15173248
- Cftr (CF transmembrane conductance regulator): ISO from ClinVar PMID:11186891
- Clcn1 (chloride channel, voltage-sensitive 1): ISO from ClinVar PMID:10360989
- Col6a2 (collagen, type VI, alpha 2): ISO from ClinVar PMID:25741868
- Col6a3 (collagen, type VI, alpha 3): ISO from ClinVar PMID:15689448
- Comp (cartilage oligomeric matrix protein): ISO from ClinVar PMID:25741868
- Crebbp (CREB binding protein): ISO from ClinVar PMID:25741868
- Cyc1 (cytochrome c-1): ISO from ClinVar PMID:28492532
- Des (desmin): ISO from ClinVar PMID:25741868
- Dhtkd1 (dehydrogenase E1 and transketolase domain containing 1): ISO from ClinVar PMID:28492532
- Dlg4 (discs large MAGUK scaffold protein 4): ISO from ClinVar PMID:25741868
- Dock7 (dedicator of cytokinesis 7): ISO from ClinVar PMID:25741868
- Dync1h1 (dynein cytoplasmic 1 heavy chain 1): ISO from ClinVar PMID:16565160
- Dync2i1 (dynein 2 intermediate chain 1): ISO from ClinVar PMID:25741868
- Ercc4 (excision repair cross-complementing rodent repair deficiency, complementation group 4): ISO from ClinVar PMID:20221251
- Fbln5 (fibulin 5): ISO from ClinVar PMID:21576112
- Gars1 (glycyl-tRNA synthetase 1): ISO from ClinVar PMID:28492532
- Gdap1 (ganglioside-induced differentiation-associated-protein 1): ISO from ClinVar PMID:20232219
- Gjb1 (gap junction protein, beta 1): ISO from ClinVar PMID:12325071
- Iqsec2 (IQ motif and Sec7 domain 2): ISO from ClinVar PMID:17576681
- Kcnc3 (potassium voltage gated channel, Shaw-related subfamily, member 3): ISO from ClinVar PMID:25741868
- Kmt2c (lysine (K)-specific methyltransferase 2C): ISO from ClinVar PMID:25741868
- Litaf (LPS-induced TN factor): ISO from ClinVar PMID:25741868
- Mafb (MAF bZIP transcription factor B): ISO from ClinVar PMID:25741868
- Med25 (mediator complex subunit 25): ISO from ClinVar PMID:25741868
- Mfn2 (mitofusin 2): ISO from ClinVar PMID:16762064
- Mlh1 (mutL homolog 1): ISO from ClinVar PMID:08808596
- Morc2a (microrchidia 2A): ISO from ClinVar PMID:25741868
- Mpz (myelin protein zero): ISO from ClinVar PMID:37091313
- Mrps34 (mitochondrial ribosomal protein S34): ISO from ClinVar PMID:25741868
- mt-Tk (tRNA lysine, mitochondrial): ISO from ClinVar PMID:12784281
- Naglu (alpha-N-acetylglucosaminidase (Sanfilippo disease IIIB)): ISO from ClinVar PMID:10094189
- Opa1 (OPA1, mitochondrial dynamin like GTPase): ISO from ClinVar PMID:25741868
- Osgep (O-sialoglycoprotein endopeptidase): ISO from ClinVar PMID:25741868
- Plcg2 (phospholipase C, gamma 2): ISO from ClinVar PMID:25741868
- Pmp22 (peripheral myelin protein 22): ISO from ClinVar PMID:37091313
- Polg (polymerase (DNA directed), gamma): ISO from ClinVar PMID:11431686
- Ppp1cb (protein phosphatase 1 catalytic subunit beta): ISO from ClinVar PMID:25741868
- Pqbp1 (polyglutamine binding protein 1): ISO from ClinVar PMID:25741868
- Prx (periaxin): ISO from ClinVar PMID:25741868
- Pygm (muscle glycogen phosphorylase): ISO from ClinVar PMID:16199547
- Sbf1 (SET binding factor 1): ISO from ClinVar PMID:17576681
- Scn11a (sodium channel, voltage-gated, type XI, alpha): ISO from ClinVar PMID:25741868
- Sh3tc2 (SH3 domain and tetratricopeptide repeats 2): ISO from ClinVar PMID:25741868
- Smc1a (structural maintenance of chromosomes 1A): ISO from ClinVar PMID:25741868
- Trio (triple functional domain (PTPRF interacting)): ISO from ClinVar PMID:37091313
- Trpv4 (transient receptor potential cation channel, subfamily V, member 4): ISO from ClinVar PMID:25741868
- Trrap (transformation/transcription domain-associated protein): ISO from ClinVar PMID:25741868
- Ttn (titin): ISO from ClinVar PMID:18414213
- Ttr (transthyretin): ISO from ClinVar PMID:1335038
- Twnk (twinkle mtDNA helicase): ISO from ClinVar PMID:25741868
- Zfyve26 (zinc finger, FYVE domain containing 26): ISO from ClinVar PMID:25741868

Genes annotated directly: ISO from ClinVar (4):
Hars1 Tcf4 Scyl1 Coq8b

Identifier: DOID:9008305
Synonyms: Cavovarus Foot Deformities; Cavovarus Foot Deformity; Cavus Deformities; Cavus Deformity; Cavus Foot; High Arched Foot
Parent terms: is a Talipes
